Organism: Mus musculus
Source: Rat Genome Database Pathway Ontology annotations
Evidence codes: ISO sequence orthology

Genes annotated directly: ISO from SMPDB (30):
- Bckdhb (branched chain ketoacid dehydrogenase E1, beta polypeptide)
- Acadm (acyl-Coenzyme A dehydrogenase, medium chain)
- Aldh6a1 (aldehyde dehydrogenase family 6, subfamily A1)
- Ivd (isovaleryl coenzyme A dehydrogenase)
- Acadsb (acyl-Coenzyme A dehydrogenase, short/branched chain)
- Oxct1 (3-oxoacid CoA transferase 1)
- Pcca (propionyl-Coenzyme A carboxylase, alpha polypeptide)
- Abat (4-aminobutyrate aminotransferase)
- Hsd17b10 (hydroxysteroid (17-beta) dehydrogenase 10)
- Aldh2 (aldehyde dehydrogenase 2, mitochondrial)
- Mcee (methylmalonyl CoA epimerase)
- Bckdha (branched chain ketoacid dehydrogenase E1, alpha polypeptide)
- Pccb (propionyl Coenzyme A carboxylase, beta polypeptide)
- Hmgcs2 (3-hydroxy-3-methylglutaryl-Coenzyme A synthase 2)
- Acads (acyl-Coenzyme A dehydrogenase, short chain)
- Acad8 (acyl-Coenzyme A dehydrogenase family, member 8)
- Acat1 (acetyl-Coenzyme A acetyltransferase 1)
- Dbt (dihydrolipoamide branched chain transacylase E2)
- Aox1 (aldehyde oxidase 1)
- Mccc2 (methylcrotonoyl-Coenzyme A carboxylase 2 (beta))
- Acaa2 (acetyl-CoA acyltransferase 2)
- Hibch (3-hydroxyisobutyryl-Coenzyme A hydrolase)
- Hibadh (3-hydroxyisobutyrate dehydrogenase)
- Bcat1 (branched chain aminotransferase 1, cytosolic)
- Mccc1 (methylcrotonoyl-Coenzyme A carboxylase 1 (alpha))
- Auh (AU RNA binding protein/enoyl-coenzyme A hydratase)
- Mmut (methylmalonyl-Coenzyme A mutase)
- Dld (dihydrolipoamide dehydrogenase)
- Hmgcl (3-hydroxy-3-methylglutaryl-Coenzyme A lyase)
- Echs1 (enoyl Coenzyme A hydratase, short chain, 1, mitochondrial)

Pathway: 3-methylcrotonyl CoA carboxylase 1 deficiency pathway
An inheritied condition resulting from alterations in the degradation of branched-chain amino acid due to defects in the alpha subunit of methylcrotonyl CoA carboxylase (MCCC1). MCCC is a biotin-requiring enzyme in the mitochondria.
Identifier: PW:0002576
Parent terms: is a inborn error of urea cycle pathway
